L-tryptophan biosynthesis in Amycolatopsis umgeniensis

Class: Amino-acid biosynthesis. Proteins placed by automatic annotation (unreviewed entries).

Sub-pathway: L-tryptophan from chorismate
Step 1 of 5: anthranilate synthase (EC 4.1.3.27). Genes: trpE (HDA45_001578, A0A841AXW6)
  chorismate + L-glutamine = anthranilate + pyruvate + L-glutamate + H(+) [RHEA:21732]
Step 2 of 5: anthranilate phosphoribosyltransferase (EC 2.4.2.18). Genes: trpD (HDA45_001678, A0A841AY75)
  N-(5-phospho-beta-D-ribosyl)anthranilate + diphosphate = 5-phospho-alpha-D-ribose 1-diphosphate + anthranilate [RHEA:11768]
Step 4 of 5: indole-3-glycerol-phosphate synthase (EC 4.1.1.48). Genes: trpC (HDA45_001576, A0A841ARM7)
  1-(2-carboxyphenylamino)-1-deoxy-D-ribulose 5-phosphate + H(+) = (1S,2R)-1-C-(indol-3-yl)glycerol 3-phosphate + CO2 + H2O [RHEA:23476]
Step 5 of 5: tryptophan synthase (EC 4.2.1.20). Genes: trpA (HDA45_001574, A0A841AWZ0), trpB (HDA45_001575, A0A841AZG7), trpB (HDA45_005983, A0A841B752)
  (1S,2R)-1-C-(indol-3-yl)glycerol 3-phosphate + L-serine = D-glyceraldehyde 3-phosphate + L-tryptophan + H2O [RHEA:10532]
